Protein lipoylation via exogenous pathway in Fusarium tjaetaba

Class: Protein modification. Proteins placed by automatic annotation (unreviewed entries).

Other members. Genes: FTJAE_13111 (A0A8H5QKH2)
